Fructose and mannose metabolism - Eleftheria terrae
KEGG pathway etb00051
Organism: Eleftheria terrae (Prokaryotes > Bacteria > Betaproteobacteria > Eleftheria)
The steps and any description are KEGG's general ones. This genome's genes are matched to them by orthology.
Class: Metabolism > Carbohydrate metabolism

## GDP-Man biosynthesis, Fru-6P => GDP-Man (module M01000, complete in this genome)
(1) D-Fructose 6-phosphate <=> D-Mannose 6-phosphate. D-Mannose 6-phosphate <=> D-Fructose 6-phosphate (R00772, EC 5.3.1.8). Catalysed by mannose-1-phosphate guanylyltransferase / mannose-6-phosphate isomerase: N7L95_20560.
(2) D-Mannose 6-phosphate <=> D-Mannose 1-phosphate (R01818, EC 5.4.2.8). Catalysed by phosphomannomutase: N7L95_22750.
(3) D-Mannose 1-phosphate => GDP-mannose. GTP + D-Mannose 1-phosphate <=> Diphosphate + GDP-mannose (R00885, EC 2.7.7.13). Catalysed by mannose-1-phosphate guanylyltransferase / mannose-6-phosphate isomerase: N7L95_20560.

## GDP-L-Fuc biosynthesis, GDP-Man => GDP-L-Fuc (module M01016, complete in this genome)
(1) GDP-mannose => GDP-4-dehydro-6-deoxy-D-mannose. GDP-mannose <=> GDP-4-dehydro-6-deoxy-D-mannose + H2O (R00888, EC 4.2.1.47). Catalysed by GDPmannose 4,6-dehydratase: gmd (N7L95_20505).
(2) GDP-4-dehydro-6-deoxy-D-mannose => GDP-L-fucose. GDP-L-fucose + NADP+ <=> GDP-4-dehydro-6-deoxy-D-mannose + NADPH + H+ (R05692, EC 1.1.1.271). Catalysed by GDP-L-fucose synthase: N7L95_20510.

## Further reactions
- D-Fructose => D-Fructose 6-phosphate. ATP + D-Fructose <=> ADP + D-Fructose 6-phosphate (R00760, EC 2.7.1.4). Catalysed by fructokinase: N7L95_00380.
- D-Fructose 1,6-bisphosphate => D-Fructose 6-phosphate. D-Fructose 1,6-bisphosphate + H2O <=> D-Fructose 6-phosphate + Orthophosphate (R00762, EC 3.1.3.11). Catalysed by fructose-1,6-bisphosphatase I / sedoheptulose-1,7-bisphosphatase: N7L95_24925; fructose-1,6-bisphosphatase I: N7L95_08090.
- D-Fructose 1,6-bisphosphate <=> D-Glyceraldehyde 3-phosphate. D-Fructose 1,6-bisphosphate <=> Glycerone phosphate + D-Glyceraldehyde 3-phosphate (R01068, EC 4.1.2.13). Catalysed by fructose-bisphosphate aldolase, class II: fba (N7L95_19165).
- D-Glyceraldehyde 3-phosphate <=> Glycerone phosphate (R01015, EC 5.3.1.1). Catalysed by triosephosphate isomerase (TIM): tpiA (N7L95_23255).
- D-Fructose 1-phosphate <=> Glycerone phosphate + D-Glyceraldehyde (R02568, EC 4.1.2.13). Catalysed by fructose-bisphosphate aldolase, class II: fba.
- D-Mannose => D-Mannose 6-phosphate. Protein N(pi)-phospho-L-histidine + D-Mannose <=> Protein histidine + D-Mannose 6-phosphate (R02630, EC 2.7.1.191). Catalysed by mannose PTS system EIIA component: N7L95_18990.
- 1,4-beta-D-Mannan => D-Mannose. 1,4-beta-D-Mannan + (n-1) H2O <=> n D-Mannose (R01332, EC 3.2.1.78). Catalysed by mannan endo-1,4-beta-mannosidase: N7L95_27570.
- D-Sorbitol <=> D-Fructose. D-Sorbitol + NAD+ <=> D-Fructose + NADH + H+ (R00875, EC 1.1.1.-). Catalysed by galactitol 2-dehydrogenase / sorbitol dehydrogenase: N7L95_14670.
- alpha-D-Glucose <=> D-Fructose (R00878, EC 5.3.1.5). Catalysed by xylose isomerase: xylA (N7L95_03370).
- alpha-L-Fucopyranose <=> beta-L-Fucopyranose (R10764, EC 5.1.3.29). Catalysed by L-fucose mutarotase: N7L95_25865.
- Mannitol <=> D-Fructose. Mannitol + NAD+ <=> D-Fructose + NADH + H+ (R00868, EC 1.1.1.11). Catalysed by D-arabinitol 4-dehydrogenase: N7L95_14675.

## Other genes on the map
- N7L95_18155: AGE family epimerase/isomerase [K29027; EC 5.3.1.7]

## Modules complete in this genome
- GDP-L-Fuc biosynthesis, GDP-Man => GDP-L-Fuc (M01016)
- GDP-Man biosynthesis, Fru-6P => GDP-Man (M01000)
